# Prostate cancer - Neogale vison (American mink)
KEGG pathway nvs05215
Organism: Neogale vison (American mink) (Eukaryotes > Animals > Mammals > Carnivora)
The steps and any description are KEGG's general ones. This genome's genes are matched to them by orthology.
Class: Human Diseases > Cancer: specific types

Prostate cancer constitutes a major health problem in Western countries. It is the most frequently diagnosed cancer among men and the second leading cause of male cancer deaths. The identification of key molecular alterations in prostate-cancer cells implicates carcinogen defenses (GSTP1), growth-factor-signaling pathways (NKX3.1, PTEN, and p27), and androgens (AR) as critical determinants of the phenotype of prostate-cancer cells. Glutathione S-transferases (GSTP1) are detoxifying enzymes. Cells of prostatic intraepithelial neoplasia, devoid of GSTP1, undergo genomic damage mediated by carcinogens. NKX3.1, PTEN, and p27 regulate the growth and survival of prostate cells in the normal prostate. Inadequate levels of PTEN and NKX3.1 lead to a reduction in p27 levels and to increased proliferation and decreased apoptosis. Androgen receptor (AR) is a transcription factor that is normally activated by its androgen ligand. During androgen withdrawal therapy, the AR signal transduction pathway also could be activated by amplification of the AR gene, by AR gene mutations, or by altered activity of AR coactivators. Through these mechanisms, tumor cells lead to the emergence of androgen-independent prostate cancer.

## Interactions and regulation (reference wiring, genes placed by orthology)
  Key: -> activation, -| inhibition, => induced expression, =| repressed expression, --- binding, -+- dissociation, ..> indirect effect, -/- lost interaction, ... state change.
  GSTP1/122913193 [GSTP] -/- 2-Amino-1-methyl-6-phenylimidazo[4,5-b]pyridine
  CDKN1B -/- the complex of CDK2 + CCNE2/CCNE1
  the complex of CDK2 + CCNE2/CCNE1 phosphorylates RB1
  PTEN -/- Phosphatidylinositol-3,4,5-trisphosphate
  NKX3-1 -/- AKT1/AKT2/AKT3
  AKT1/AKT2/AKT3 -> MDM2; CHUK/IKBKB/IKBKG; MTOR (phosphorylation)
  AKT1/AKT2/AKT3 -| CASP9; BAD; FOXO1; CDKN1A; CDKN1B; GSK3B (phosphorylation)
  CHUK/IKBKB/IKBKG phosphorylates NFKBIA
  MDM2 -| TP53
  GSK3B -| ATF4 group (ATF4, CREB1, CREB5, CREB3L2, CREB3L3, CREB3L1, CREB3, CREB3L4); CTNNB1 (phosphorylation)
  ATF4 group -| EP300/CREBBP
  EP300/CREBBP -/- TP53
  CTNNB1 -| EP300/CREBBP
  CTNNB1 -> TCF7 group (TCF7, TCF7L1, TCF7L2, LEF1)
  TCF7 group => CCND1
  E2F1/E2F2/E2F3 -+- RB1
  EGF group (EGF, PDGFA, PDGFB, INS, PDGFC, PDGFD, IGF1, TGFA) -> EGFR group (EGFR, FGFR1, PDGFRA, ERBB2, INSRR, IGF1R, PDGFRB, FGFR2)
  EGFR group -> PIK3CD group (PIK3CD, PIK3CA, PIK3CB, PIK3R3, PIK3R2, PIK3R1); GRB2
  PIK3CD group -> PDPK1; AKT1/AKT2/AKT3 via Phosphatidylinositol-3,4,5-trisphosphate
  PDPK1 -> AKT1/AKT2/AKT3 (phosphorylation)
  GRB2 -> SOS2/SOS1
  SOS2/SOS1 -> HRAS group (HRAS, KRAS, NRAS, 122899136 [NRAS])
  HRAS group -> BRAF/RAF1/ARAF
  BRAF/RAF1/ARAF -> MAP2K1/MAP2K2 (phosphorylation)
  MAP2K1/MAP2K2 -> MAPK3/MAPK1 (phosphorylation)
  MAPK3/MAPK1 ..> AR
  NFKB1/RELA -+- NFKBIA
  NFKB1/RELA => BCL2
  Dihydrotestosterone -> the complex of AR + HSP90AA1 group (HSP90AA1, HSP90AB1, HSP90B1, 122900394 [HSP90A], 122912303 [HSP90A], 122918447 [HSP90A], 122897962 [HSP90B])
  the complex of AR + HSP90AA1 group -> AR
  Testosterone -> the complex of AR + HSP90AA1 group
  Progesterone/Flutamide/Estradiol-17beta -> the complex of AR + HSP90AA1 group

## Genes
  PIK3CD (122899425): phosphatidylinositol 4,5-bisphosphate 3-kinase catalytic subunit delta isoform isoform X1 [K00922; EC 2.7.1.153]
  PIK3CA (122908712): phosphatidylinositol 4,5-bisphosphate 3-kinase catalytic subunit alpha isoform [K00922; EC 2.7.1.153]
  PIK3CB (122908899): phosphatidylinositol 4,5-bisphosphate 3-kinase catalytic subunit beta isoform [K00922; EC 2.7.1.153]
  PTEN (122900668): phosphatidylinositol 3,4,5-trisphosphate 3-phosphatase and dual-specificity protein phosphatase PTEN [K01110; EC 3.1.3.16, 3.1.3.48, 3.1.3.67]
  PLAT (122889857): tissue-type plasminogen activator [K01343; EC 3.4.21.68]
  PLAU (122900809): urokinase-type plasminogen activator [K01348; EC 3.4.21.73]
  122913960: stromelysin-1 [K01394; EC 3.4.24.17]
  MMP9 (122916017): matrix metalloproteinase-9 [K01403; EC 3.4.24.35]
  CTNNB1 (122908975): catenin beta-1 [K02105]
  BAD (122913061): bcl2-associated agonist of cell death [K02158]
  BCL2 (122902835): apoptosis regulator Bcl-2 isoform X1 [K02161]
  CDK2 (122891785): cyclin-dependent kinase 2 isoform X1 [K02206; EC 2.7.11.22]
  NFKB1 (122889330): nuclear factor NF-kappa-B p105 subunit isoform X1 [K02580]
  TCF7 (122891699): transcription factor 7 isoform X1 [K02620]
  PIK3R3 (122899916): phosphatidylinositol 3-kinase regulatory subunit gamma [K02649]
  PIK3R2 (122909588): phosphatidylinositol 3-kinase regulatory subunit beta [K02649]
  PIK3R1 (122918946): phosphatidylinositol 3-kinase regulatory subunit alpha isoform X1 [K02649]
  HRAS (122913220): GTPase HRas isoform X1 [K02833]
  GSK3B (122908538): glycogen synthase kinase-3 beta isoform X1 [K03083; EC 2.7.11.26]
  SOS2 (122894274): son of sevenless homolog 2 isoform X1 [K03099]
  SOS1 (122915138): son of sevenless homolog 1 isoform X1 [K03099]
  HSP90AA1 (122892921): heat shock protein HSP 90-alpha [K04079]
  122900394: heat shock protein HSP 90-beta-like [K04079]
  HSP90AB1 (122908716): heat shock protein HSP 90-beta [K04079]
  122912303: heat shock protein HSP 90-alpha-like [K04079]
  122918447: heat shock protein HSP 90-alpha-like [K04079]
  EGF (122889261): pro-epidermal growth factor isoform X1 [K04357]
  PDGFA (122895287): platelet-derived growth factor subunit A [K04359]
  EGFR (122904647): epidermal growth factor receptor [K04361; EC 2.7.10.1]
  FGFR1 (122889876): fibroblast growth factor receptor 1 isoform X1 [K04362; EC 2.7.10.1]
  PDGFRA (122919222): platelet-derived growth factor receptor alpha isoform X1 [K04363; EC 2.7.10.1]
  GRB2 (122905991): growth factor receptor-bound protein 2 [K04364]
  BRAF (122905138): serine/threonine-protein kinase B-raf isoform X1 [K04365; EC 2.7.11.1]
  RAF1 (122909192): RAF proto-oncogene serine/threonine-protein kinase isoform X1 [K04366; EC 2.7.11.1]
  MAP2K1 (122892965): dual specificity mitogen-activated protein kinase kinase 1 [K04368; EC 2.7.12.2]
  MAP2K2 (122909871): dual specificity mitogen-activated protein kinase kinase 2 [K04369; EC 2.7.12.2]
  MAPK3 (122895342): mitogen-activated protein kinase 3 [K04371; EC 2.7.11.24]
  MAPK1 (122903200): mitogen-activated protein kinase 1 [K04371; EC 2.7.11.24]
  ATF4 (122891883): cyclic AMP-dependent transcription factor ATF-4 [K04374]
  IL1R2 (122916394): interleukin 1 receptor type II [K04387]
  CASP9 (122899479): caspase-9 isoform X1 [K04399; EC 3.4.22.62]
  TP53 (122906719): cellular tumor antigen p53 [K04451]
  AKT1 (122894172): RAC-alpha serine/threonine-protein kinase [K04456; EC 2.7.11.1]
  AKT2 (122912036): RAC-beta serine/threonine-protein kinase isoform X1 [K04456; EC 2.7.11.1]
  AKT3 (122918524): RAC-gamma serine/threonine-protein kinase isoform X1 [K04456; EC 2.7.11.1]
  CHUK (122901015): inhibitor of nuclear factor kappa-B kinase subunit alpha isoform X1 [K04467; EC 2.7.11.10]
  TCF7L1 (122915045): transcription factor 7-like 1 isoform X1 [K04490]
  TCF7L2 (122901120): transcription factor 7-like 2 isoform X1 [K04491]
  LEF1 (122889282): lymphoid enhancer-binding factor 1 isoform X1 [K04492]
  EP300 (122891583): histone acetyltransferase p300 [K04498; EC 2.3.1.48]
  CREBBP (122895878): CREB-binding protein isoform X1 [K04498; EC 2.3.1.48]
  CCND1 (122913270): G1/S-specific cyclin-D1 [K04503]
  INS (122914590): insulin [K04526]
  GRM1 (122905689): metabotropic glutamate receptor 1 isoform X1 [K04603]
  GRM5 (122912504): metabotropic glutamate receptor 5 isoform X1 [K04604]
  NFKBIA (122893621): NF-kappa-B inhibitor alpha [K04734]
  RELA (122913121): transcription factor p65 [K04735]
  ERBB2 (122906299): receptor tyrosine-protein kinase erbB-2 [K05083; EC 2.7.10.1]
  INSRR (122918315): insulin receptor-related protein [K05086; EC 2.7.10.1]
  IGF1R (122893272): insulin-like growth factor 1 receptor [K05087; EC 2.7.10.1]
  PDGFRB (122894113): platelet-derived growth factor receptor beta isoform X1 [K05089; EC 2.7.10.1]
  FGFR2 (122901170): fibroblast growth factor receptor 2 isoform X1 [K05093; EC 2.7.10.1]
  PDGFC (122889497): platelet-derived growth factor C isoform X1 [K05450]
  PDGFD (122912247): platelet-derived growth factor D isoform X1 [K05450]
  IGF1 (122891725): insulin-like growth factor I isoform X1 [K05459]
  CREB1 (122902244): cyclic AMP-responsive element-binding protein 1 isoform X1 [K05870]
  PDPK1 (122895932): 3-phosphoinositide-dependent protein kinase 1 [K06276; EC 2.7.11.1]
  RB1 (122907082): retinoblastoma-associated protein [K06618]
  E2F3 (122913122): transcription factor E2F3 isoform X1 [K06620]
  CDKN1B (122891702): cyclin-dependent kinase inhibitor 1B [K06624]
  CDKN1A (122907321): cyclin-dependent kinase inhibitor 1 [K06625]
  CCNE2 (122904429): G1/S-specific cyclin-E2 [K06626]
  CCNE1 (122911494): G1/S-specific cyclin-E1 isoform X1 [K06626]
  MDM2 (122892405): E3 ubiquitin-protein ligase Mdm2 isoform X1 [K06643; EC 2.3.2.27]
  FOXO1 (122907042): forkhead box protein O1 [K07201]
  MTOR (122899446): serine/threonine-protein kinase mTOR [K07203; EC 2.7.11.1]
  IKBKB (122889856): inhibitor of nuclear factor kappa-B kinase subunit beta isoform X1 [K07209; EC 2.7.11.10]
  IKBKG (122897563): NF-kappa-B essential modulator isoform X1 [K07210]
  KRAS (122892446): GTPase KRas isoform X1 [K07827]
  122899136: LOW QUALITY PROTEIN: GTPase NRas-like [K07828]
  NRAS (122900359): GTPase NRas [K07828]
  AR (122896364): androgen receptor [K08557]
  TGFA (122915444): protransforming growth factor alpha [K08774]
  ARAF (122897579): serine/threonine-protein kinase A-Raf isoform X1 [K08845; EC 2.7.11.1]
  CREB5 (122904940): cyclic AMP-responsive element-binding protein 5 isoform X1 [K09047]
  CREB3L2 (122905111): cyclic AMP-responsive element-binding protein 3-like protein 2 isoform X1 [K09048]
  CREB3L3 (122910819): cyclic AMP-responsive element-binding protein 3-like protein 3 isoform X1 [K09048]
  CREB3L1 (122912878): cyclic AMP-responsive element-binding protein 3-like protein 1 [K09048]
  CREB3 (122917481): cyclic AMP-responsive element-binding protein 3 isoform X1 [K09048]
  CREB3L4 (122918221): cyclic AMP-responsive element-binding protein 3-like protein 4 isoform X1 [K09048]
  ZEB1 (122892423): zinc finger E-box-binding homeobox 1 isoform X1 [K09299]
  NKX3-1 (122919221): homeobox protein Nkx-3.1 [K09348]
  E2F2 (122898612): transcription factor E2F2 [K09389]
  ERG (122909240): transcriptional regulator ERG [K09435]
  HSP90B1 (122891090): endoplasmin [K09487]
  122897962: endoplasmin [K09487]
  TMPRSS2 (122908278): transmembrane protease serine 2 [K09633; EC 3.4.21.122]
  SRD5A2 (122915783): 3-oxo-5-alpha-steroid 4-dehydrogenase 2 [K12344; EC 1.3.1.22]
  122912627: folate receptor alpha-like isoform X1 [K13649]
  FOLR2 (122912628): folate receptor beta [K13649]
  122912630: folate receptor gamma-like [K13649]
  FOLH1B (122912501): putative N-acetylated-alpha-linked acidic dipeptidase isoform X1 [K14592; EC 3.4.17.21]
  SLC19A1 (122908235): reduced folate transporter isoform X1 [K14609]
  SLC46A1 (122906418): proton-coupled folate transporter [K14613]
  ETV5 (122908778): ETS translocation variant 5 [K15593]
  SPINT1 (122893162): Kunitz-type protease inhibitor 1 [K15619]
  PDGFB (122892168): platelet-derived growth factor subunit B isoform X1 [K17386]
  E2F1 (122916153): transcription factor E2F1 [K17454]
  122913193: glutathione S-transferase P [K23790; EC 2.5.1.18]
  GSTP1 (122914571): glutathione S-transferase P [K23790; EC 2.5.1.18]
